Organism: Zea mays CML52
Source: MaizeGDB_E2P2_CML52 E2P2 pathway table (computationally predicted pathway/genome database)

Reactions in order:
1. a triacyl-sn-glycerol + H2O => a 1,2-diacyl-sn-glycerol + a fatty acid + H+ (EC 3.1.1.34, 3.1.1.3)
   no enzyme is linked to this step in the database
2. a 1,2-diacyl-sn-glycerol + H2O => a 2-acylglycerol + a fatty acid + H+ (EC 3.1.1.116, 3.1.1.79, 3.1.1.34)
   no enzyme is linked to this step in the database
3. a 2-acylglycerol + H2O => glycerol + a fatty acid + H+ (EC 3.1.1.23, 3.1.1.79)
   enzyme: acylglycerol lipase, encoded by Zm00019ab017530, Zm00019ab027680, Zm00019ab053960, Zm00019ab105880, Zm00019ab116710, Zm00019ab126420, Zm00019ab146300, Zm00019ab206100, Zm00019ab256360, Zm00019ab300020, Zm00019ab315230, Zm00019ab315760, Zm00019ab343370

Genes (13): Zm00019ab017530, Zm00019ab027680, Zm00019ab053960, Zm00019ab105880, Zm00019ab116710, Zm00019ab126420, Zm00019ab146300, Zm00019ab206100, Zm00019ab256360, Zm00019ab300020, Zm00019ab315230, Zm00019ab315760, Zm00019ab343370

The pathway described above is: triacylglycerol degradation

Identifier: LIPAS-PWY
Synonyms: triacylglyceride degradation; triacylglycerol hydrolysis; lipolysis
Pathway class: Fatty Acid and Lipid Degradation
Linked pathways: a 1-monoglyceride -> monoacylglycerol metabolism; a triglyceride -> diacylglycerol and triacylglycerol biosynthesis
Evidence in the reference record: computational

Summary (from the reference record of this pathway):
Triacylglycerol (TAG) degradation is critical to many plants for which lipids rather than carbohydrates are the major seed storage reserves. The breakdown of the seed storage lipid provides carbon skeletons and energy that can drive postgerminative plant growth before the plant root system and photosynthetic capacity are fully established. TAG degradation occurs in the seed oil body where TAG is deposited and stored. The liberated free fatty acids are transported to glyoxysomes where they are converted to acetyl-CoAs via the beta oxidation pathway (fatty acid β-oxidation II (peroxisome)). The acetyl-CoAs are eventually converted to carbohydrates via glyoxylate cycle (superpathway of glyoxylate cycle and fatty acid degradation). It is generally thought that the hydrolytic attack of TAG primarily occurs at the sn-1 or sn-3 positions but not the sn-2 position. Sn-2 monoacylglycerols are naturally racemized to sn-1 monoacylglycerols to be completely hydrolyzed by monoacylglycerol lipases (pg255 in). Despite the importance of the pathway for plants, there is still not much known about the plant enzymes and genes of the pathway, especially di- and mono-acylglycerol lipases. To date, only an Arabidopsis triacylglycerol lipase has been biochemically and genetically proven to play a role in the breakdown of seed storage TAG during seed germination.
